Organism: Brassica juncea

Inferred computationally, by protein orthology, from the curated rice pathway; names of forms and residue numbers follow that pathway's proteins.

Steps, following the curated links (steps without a link are placed after those that make their inputs):

(1) 4,4-dimethyl-5alpha-cholesta-8,24-dien-3-beta-ol+NAD(P)H+O2->4alpha-hydroxymethyl-4beta-methyl-5alpha-cholesta-8,24-dien-3beta-ol+NAD(P)++H2O
Inputs: 4,4-dimethyl-5alpha-cholesta-8,24-dien-3-beta-ol + NAD(P)H + O2
Outputs: 4alpha-hydroxymethyl-4beta-methyl-5alpha-cholesta-8,24-dien-3beta-ol + NAD(P)+ + H2O
Compartment: cytosol
Where:
  NAD(P)H = any of NADH, NADPH
  NAD(P)+ = any of NAD+, NADP+
Next: step 2

(2) 4alpha-hydroxymethyl-4beta-methyl-5alpha-cholesta-8,24-dien-3beta-ol+NAD(P)H+O2->4alpha-formyl-4beta-methyl-5alpha-cholesta-8,24-dien-3beta-ol+NAD(P)++H2O
Inputs: 4alpha-hydroxymethyl-4beta-methyl-5alpha-cholesta-8,24-dien-3beta-ol + O2 + NAD(P)H
Outputs: 4alpha-formyl-4beta-methyl-5alpha-cholesta-8,24-dien-3beta-ol + NAD(P)+ + 2 H2O
Compartment: cytosol
Next: step 3

(3) 4alpha-formyl-4beta-methyl-5alpha-cholesta-8,24-dien-3beta-ol+NAD(P)H+O2->4alpha-carboxy-4beta-methyl-5alpha-cholesta-8,24-dien-3beta-ol+NAD(P)++H2O
Inputs: 4alpha-formyl-4beta-methyl-5alpha-cholesta-8,24-dien-3beta-ol + NAD(P)H + O2
Outputs: 4alpha-carboxy-4beta-methyl-5alpha-cholesta-8,24-dien-3beta-ol + NAD(P)+ + H2O
Compartment: cytosol
Catalysed by: Homologues of fatty acid hydroxylase (LOC_OS11G48020.1), C-4 methylsterol oxidase activity (EC 1.14.18.9)
Where:
  Homologues of fatty acid hydroxylase (LOC_OS11G48020.1) = any of BjuA08g29750S, BjuA10g05190S, BjuA09g02740S, BjuB03g57450S, BjuB02g03120S, BjuB01g38800S, BjuA04g18730S

(4) 4-alpha-methyl zymosterol+NAD(P)H+O2->4alpha-hydroxymethyl-5alpha-cholesta-8,24-dien-3beta-ol+NAD(P)++H2O
Inputs: 4-alpha-methyl zymosterol + NAD(P)H + O2
Outputs: 4alpha-hydroxymethyl-5alpha-cholesta-8,24-dien-3beta-ol + NAD(P)+ + H2O
Compartment: cytosol
Next: step 5

(5) 4alpha-hydroxymethyl-5alpha-cholesta-8,24-dien-3beta-ol+NAD(P)H+O2->4alpha-formyl-5alpha-cholesta-8,24-dien-3beta-ol+NAD(P)++H2O
Inputs: 4alpha-hydroxymethyl-5alpha-cholesta-8,24-dien-3beta-ol + NAD(P)H + O2
Outputs: 4alpha-formyl-5alpha-cholesta-8,24-dien-3beta-ol + NAD(P)+ + 2 H2O
Compartment: cytosol
Next: step 6

(6) 4alpha-formyl-5alpha-cholesta-8,24-dien-3beta-ol+NAD(P)H+O2->4alpha-carboxy-5alpha-cholesta-8,24-dien-3beta-ol+NAD(P)++H2O
Inputs: 4alpha-formyl-5alpha-cholesta-8,24-dien-3beta-ol + NAD(P)H + O2
Outputs: 4alpha-carboxy-5alpha-cholesta-8,24-dien-3beta-ol + NAD(P)+ + H2O
Compartment: cytosol

(7) Farnesyl-diphosphate farnesyltransferase
Inputs: FAPP
Outputs: PPi + PSQPP
Compartment: cytosol
Catalysed by: Homologues of squalene synthetase (LOC_OS07G10130.1), obsolete farnesyl-diphosphate farnesyltransferase activity (EC 2.5.1.21)
Where:
  FAPP = 2-trans,6-trans-farnesyl diphosphate(3-)
  PSQPP = presqualene diphosphate
  Homologues of squalene synthetase (LOC_OS07G10130.1) = any of BjuB08g41130S, BjuA03g05560S, BjuB05g59240S, BjuB03g41940S, BjuA01g40320S, BjuA08g14130S, BjuB07g25870S, BjuB02g73740S
Next: step 8

(8) presqualene diphosphate+NAD(P)H->squalene+NAD(P)++diphosphate
Inputs: PSQPP + NAD(P)H
Outputs: SQNE + NAD(P)+ + PPi
Compartment: cytosol
Catalysed by: Homologues of squalene synthetase (LOC_OS07G10130.1), obsolete farnesyl-diphosphate farnesyltransferase activity (EC 2.5.1.21)
Where:
  SQNE = squalene

(9) zymosterol->5alpha-cholesta-7,24-dien-3beta-ol
Inputs: ZSOL
Outputs: 5alpha-cholesta-7,24-dien-3beta-ol
Compartment: cytosol
Catalysed by: Homologues of 3-beta-hydroxysteroid-Delta-isomerase (LOC_OS01G01369.1), cholestenol delta-isomerase activity (EC 5.3.3.5)
Where:
  ZSOL = zymosterol
  Homologues of 3-beta-hydroxysteroid-Delta-isomerase (LOC_OS01G01369.1) = any of BjuB04g25230S, BjuA07g13710S, BjuA06g28740S, BjuB03g35340S

Members (19): BjuA01g40320S, BjuA03g05560S, BjuA04g18730S, BjuA06g28740S, BjuA07g13710S, BjuA08g14130S, BjuA08g29750S, BjuA09g02740S, BjuA10g05190S, BjuB01g38800S, BjuB02g03120S, BjuB02g73740S, BjuB03g35340S, BjuB03g41940S, BjuB03g57450S, BjuB04g25230S, BjuB05g59240S, BjuB07g25870S, BjuB08g41130S

Pathway: Cholesterol biosynthesis III (via desmosterol)
Plant Reactome R-BJU-1119439; GO: obsolete cholesterol biosynthetic process via desmosterol (GO:0033489)

Parent pathway: Fatty acid and lipid metabolism